Organism: Fannyhessea vaginae FDAARGOS 934, genome GCF_016026575.1 (Actinomycetota); 4 of 7 orthologous groups of one pathway present.

- PncA, Ureidoacrylate amidohydrolase (COG1335; EC 3.5.1.110): I6G91_RS01110 (WP_006302727.1, 182 aa)
  (1) (Z)-3-ureidoacrylate + H2O + H(+) = (Z)-3-aminoacrylate + NH4(+) + CO2. (2) (Z)-2-methylureidoacrylate + H2O + H(+) = (Z)-2-methylaminoacrylate + NH4(+) + CO2
- RidA, Enamine deaminase RidA (COG0251; EC 3.5.99.10): I6G91_RS02065 (WP_006302925.1, 137 aa)
  (1) 2-iminobutanoate + H2O = 2-oxobutanoate + NH4(+). (2) 2-iminopropanoate + H2O = pyruvate + NH4(+)
- NfnB, Malonic semialdehyde reductase (COG0778; EC 1.1.1.298): I6G91_RS03720 (WP_006302136.1, 172 aa)
  3-hydroxypropanoate + NADP(+) = 3-oxopropanoate + NADPH + H(+)
- UraA, Xanthine/uracil permease (COG2233): I6G91_RS02030 (WP_006302918.1, 420 aa)
Not found in this genome: SsuD (COG2141), YdfG (COG4221), RutF (COG1853)

Pathway or system: Pyrimidine degradation.
